L-cysteine biosynthesis in Pseudoduganella armeniaca

Class: Amino-acid biosynthesis. Proteins placed by automatic annotation (unreviewed entries).

Sub-pathway: L-cysteine from L-serine
Step 1 of 2: serine O-acetyltransferase (EC 2.3.1.30). Genes: cysE (C9I28_12340, A0A2R4CA45)
  L-serine + acetyl-CoA = O-acetyl-L-serine + CoA [RHEA:24560]
Step 2 of 2: cysteine synthase (EC 2.5.1.47). Genes: cysK (C9I28_04570, A0A2R4C689), C9I28_09355 (A0A2R4C8L3)
  O-acetyl-L-serine + hydrogen sulfide = L-cysteine + acetate [RHEA:14829]
